Carbapenem biosynthesis - Pectobacterium carotovorum subsp. carotovorum PCC21
KEGG pathway pcc00332
Organism: Pectobacterium carotovorum subsp. carotovorum PCC21 (Prokaryotes > Bacteria > Enterobacteria > Pectobacterium)
Projected from a reference pathway through KEGG orthologs, so not all of it need apply to this organism.
Class: Metabolism > Biosynthesis of other secondary metabolites

Reactions
L-Glutamate => L-Glutamyl 5-phosphate. ATP + L-Glutamate <=> ADP + L-Glutamyl 5-phosphate (R00239, EC 2.7.2.11). Catalysed by glutamate 5-kinase: PCC21_032780.
L-Glutamyl 5-phosphate => L-Glutamate 5-semialdehyde. L-Glutamate 5-semialdehyde + Orthophosphate + NADP+ <=> L-Glutamyl 5-phosphate + NADPH + H+ (R03313, EC 1.2.1.41). Catalysed by glutamate-5-semialdehyde dehydrogenase: PCC21_032770.
